Menaquinone biosynthesis in Halogeometricum borinquense DSM 11551

Class: Quinol/quinone metabolism. Proteins placed by automatic annotation (unreviewed entries).

Sub-pathway: menaquinol from 1,4-dihydroxy-2-naphthoate
Step 1 of 2: 1,4-dihydroxy-2-naphthoate polyprenyltransferase (EC 2.5.1.74). Genes: menA (Hbor_17690, E4NMD2)
  an all-trans-polyprenyl diphosphate + 1,4-dihydroxy-2-naphthoate + H(+) = a 2-demethylmenaquinol + CO2 + diphosphate [RHEA:26478]

Not placed at a step:
Member: o-succinylbenzoate synthase (EC 4.2.1.113). Genes: menC (Hbor_17700, E4NMD3)
  (1R,6R)-6-hydroxy-2-succinyl-cyclohexa-2,4-diene-1-carboxylate = 2-succinylbenzoate + H2O [RHEA:10196]
Member: o-succinylbenzoate--CoA ligase (EC 6.2.1.26). Genes: menE (Hbor_18630, E4NN92)
  2-succinylbenzoate + ATP + CoA = 2-succinylbenzoyl-CoA + AMP + diphosphate [RHEA:17009]
Member: 2-succinyl-5-enolpyruvyl-6-hydroxy-3-cyclohexene-1-carboxylic-acid synthase (EC 2.2.1.9). Genes: menD (Hbor_17640, E4NMC7)
  isochorismate + 2-oxoglutarate + H(+) = 5-enolpyruvoyl-6-hydroxy-2-succinyl-cyclohex-3-ene-1-carboxylate + CO2 [RHEA:25593]
Member: 1,4-dihydroxy-2-naphthoyl-CoA synthase (EC 4.1.3.36). Genes: menB (Hbor_17670, E4NMD0)
  2-succinylbenzoyl-CoA + H(+) = 1,4-dihydroxy-2-naphthoyl-CoA + H2O [RHEA:26562]
Other members. Genes: Hbor_12860 (E4NRT3)
